One subsystem of EMBL GEMs Thermanaeromonas toyohensis ToBE, a genome-scale metabolic model of Thermanaeromonas toyohensis ToBE: 13 reactions and 1 gene.
The model file names no subsystems; reactions are grouped by the subsystem or pathway that their identifiers have in BiGG, VMH, KEGG or MetaCyc, so a group may be only a fragment of its pathway.

1. 3,4DHBZt2
   3,4-Dihydroxybenzoate [extracellular space] <=> 3,4-Dihydroxybenzoate [periplasm]

2. 3-methylbutanoic acid transport via diffusion (extracellular to periplasm)
   3-Methylbutanoic acid [extracellular space] <=> 3-Methylbutanoic acid [periplasm]
   Genes: WP_084663680.1

3. 4-Hydroxybenzoate transport (extracellular)
   4-Hydroxybenzoate [extracellular space] <=> 4-Hydroxybenzoate [periplasm]
   Genes: WP_084663680.1

4. Arsenate transporter (extracellular to periplasm)
   Arsenate [extracellular space] <=> Arsenate [periplasm]
   Genes: WP_084663680.1

5. Butanol transport via diffusion (extracellular to periplasm)
   Butanol [extracellular space] <=> Butanol [periplasm]
   Genes: WP_084663680.1

6. Benzoate transport via diffusion (extracellular to periplasm)
   Benzoate [extracellular space] <=> Benzoate [periplasm]
   Genes: WP_084663680.1

7. Guanine transport via diffusion (extracellular to periplasm)
   Guanine [extracellular space] <=> Guanine [periplasm]
   Genes: WP_084663680.1

8. 4-hydroxyphenylacetate transport via diffusion (extracellular to periplasm)
   4-Hydroxyphenylacetate [extracellular space] <=> 4-Hydroxyphenylacetate [periplasm]

9. Nitrogen exchange, diffusion (extra-organism to periplasm)
   Nitrogen [extracellular space] <=> Nitrogen [periplasm]
   Genes: WP_084663680.1

10. Oxalate:Formate antiporter (extracellular to periplasm)
   Oxalate [extracellular space] <=> Oxalate [periplasm]
   Genes: WP_084663680.1

11. Protoheme transport irreversible out via diffusion (periplasm to extracellular)
   Protoheme [periplasm] => Protoheme [extracellular space]

12. Propanol transport via diffusion (extracellular to periplasm)
   1-Propanol [extracellular space] <=> 1-Propanol [periplasm]
   Genes: WP_084663680.1

13. Toluene  outer membrane porin transport
   Toluene [extracellular space] <=> Toluene [periplasm]
   Genes: WP_084663680.1

Subsystem: Transport, Outer Membrane